# Chemokine signaling pathway - Dasypus novemcinctus (nine-banded armadillo)
KEGG pathway dnm04062
Organism: Dasypus novemcinctus (nine-banded armadillo) (Eukaryotes > Animals > Mammals > other Eutheria)
Derived from the reference map by orthology, which does not show that the pathway is active here.
Class: Organismal Systems > Immune system

[Interactions and regulation (reference wiring, genes placed by orthology)]
- PPBP group (PPBP, CXCL8, CXCL9, CXCL10, CXCL11, CXCL12, CXCL13, CXCL16, CXCL14, CX3CL1, CCL1, CCL5, CCL14, CCL16, CCL17, CCL19, CCL20, CCL21, CCL22, CCL24, CCL25, CCL26, CCL27, CCL28, 101442965 [CXCL1_2_3], 101443410 [CXCL1_2_3], 101442076 [CXCL5_6], 101442511 [PF4], 101414698 [XCL], 101415155 [XCL], 101422028 [CCL2], 101422470 [CCL2], 101440785 [CCL3], 101441498 [CCL3], 101441948 [CCL3], 101410612 [CCL4], 101442381 [CCL4], 101422911 [CCL11], 101423353 [CCL13], 101440040 [CCL15_23], 111759196 [CCL27]) activates CXCR1 group (CXCR1, CXCR3, CXCR4, CXCR5, CXCR6, XCR1, CX3CR1, CCR8, CCR6, CCR9, CCR4, CCR7, CCR2, CCR5, CCR1, CCR3, CCR10, 101441256 [CXCR2]) by binding.
- CXCR1 group activates JAK2/JAK3 and GNAI2/GNAI3/GNAI1.
- CXCR1 group is linked to GNA11/101411610 [GNAQ] (relation type not given).
- JAK2/JAK3 activates STAT1 group (STAT1, STAT2, STAT3, STAT5B) by phosphorylation.
- GNAI2/GNAI3/GNAI1 inhibits ADCY1 group (ADCY1, ADCY3, ADCY4, ADCY5, ADCY6, ADCY7, ADCY8, ADCY9).
- GNAI2/GNAI3/GNAI1 activates LYN group (LYN, HCK, FGR, SRC).
- GNAI2/GNAI3/GNAI1 dissociates from GNB1 group (GNB1, GNB2, GNB3, GNB4, GNB5, GNG2, GNG3, GNG4, GNG5, GNG7, GNG8, GNG10, GNG11, GNG12, GNG13, GNGT1, 111760787 [GNG2]).
- ADCY1 group activates PRKACB/PRKACA/101413809 [PKA] via 3',5'-Cyclic AMP.
- GNB1 group activates PREX1, PIK3CB group (PIK3CB, PIK3CD, PIK3CA, PIK3R3, PIK3R2, PIK3R1) and PLCB3 group (PLCB3, PLCB4, PLCB1, PLCB2, PLCG1, PLCG2).
- PIK3CB group indirectly activates HRAS group (HRAS, KRAS, NRAS, 101414240 [NRAS]) and PRKCZ.
- PIK3CB group activates AKT2/AKT3/AKT1 and PREX1 via Phosphatidylinositol-3,4,5-trisphosphate.
- PIK3CB group activates ITK.
- PIK3CB group activates PTK2 by phosphorylation.
- PRKCZ activates MAPK1/MAPK3.
- HRAS group activates RAF1/BRAF.
- RAF1/BRAF activates MAP2K1 by phosphorylation.
- MAP2K1 activates MAPK1/MAPK3 by phosphorylation.
- PREX1 activates RAC1/RAC2/RAC3.
- RAC1/RAC2/RAC3 indirectly activates PAK1.
- AKT2/AKT3/AKT1 acts indirectly on CHUK/IKBKB/IKBKG (phosphorylation).
- AKT2/AKT3/AKT1 inhibits GSK3A/GSK3B and FOXO3 by phosphorylation.
- CHUK/IKBKB/IKBKG phosphorylates NFKBIA/NFKBIB.
- NFKBIA/NFKBIB dissociates from NFKB1/RELA.
- ITK activates VAV1/VAV3/VAV2.
- VAV1/VAV3/VAV2 activates RAC1/RAC2/RAC3 and RHOA/101443396 [RHOA].
- VAV1/VAV3/VAV2 indirectly activates CDC42.
- CDC42 activates PAK1, WAS and the complex of PARD3 + PRKCZ + TIAM1.
- RHOA/101443396 [RHOA] activates ROCK1/ROCK2.
- PTK2 activates PXN by phosphorylation.
- PTK2 binds BCAR1.
- BCAR1 binds CRK/CRKL.
- PLCB3 group activates D-myo-Inositol 1,4,5-trisphosphate.
- PLCB3 group activates PRKCB/PRKCD via Diacylglycerol.
- PRKCB/PRKCD indirectly activates NCF1 and PTK2B.
- PTK2B activates the complex of PTK2 + CRK/CRKL + BCAR1 + PXN.
- LYN group activates SHC1 group (SHC1, SHC2, SHC3, SHC4) and ITK.
- LYN group activates PIK3CB group, the complex of DOCK2 + ELMO1, PTK2B and PTK2 by phosphorylation.
- LYN group is linked to PIK3CG/PIK3R5 (relation type not given).
- SHC1 group binds GRB2.
- GRB2 binds SOS2.
- SOS2 indirectly activates HRAS group.
- PIK3CG/PIK3R5 is linked to Phosphatidylinositol-3,4,5-trisphosphate (relation type not given).
- PIK3CG/PIK3R5 is linked to ITK, PTK2, HRAS group and PRKCZ (relation type not given).
- The complex of DOCK2 + ELMO1 activates RAC1/RAC2/RAC3.
- PTK2B binds PXN and CRK/CRKL.
- GNA11/101411610 [GNAQ] is linked to PLCB3 group (relation type not given).
- GRK1 group (GRK1, GRK2, GRK3, GRK4, GRK5, GRK6) phosphorylates CXCR1 group.
- TIAM1 activates RAC1/RAC2/RAC3.
- ARRB1/ARRB2 binds CXCR1 group.
- Diacylglycerol indirectly activates RASGRP2.
- RASGRP2 activates RAP1A group (RAP1A, RAP1B, 101412472 [RAP1A], 101431477 [RAP1B]).
- RAP1A group indirectly activates CDC42.
- Calcium cation indirectly activates RASGRP2.
- Calcium cation activates PRKCB/PRKCD.

[Genes]
- GRK1 (101414151): rhodopsin kinase [K00909; EC 2.7.11.14]
- GRK2 (101428937): LOW QUALITY PROTEIN: beta-adrenergic receptor kinase 1 [K00910; EC 2.7.11.15]
- GRK3 (101433169): beta-adrenergic receptor kinase 2 [K00910; EC 2.7.11.15]
- PIK3CB (101426945): phosphatidylinositol 4,5-bisphosphate 3-kinase catalytic subunit beta isoform [K00922; EC 2.7.1.153]
- PIK3CD (101443761): phosphatidylinositol 4,5-bisphosphate 3-kinase catalytic subunit delta isoform isoform X1 [K00922; EC 2.7.1.153]
- PIK3CA (101444276): phosphatidylinositol 4,5-bisphosphate 3-kinase catalytic subunit alpha isoform [K00922; EC 2.7.1.153]
- PLCG1 (101411498): 1-phosphatidylinositol 4,5-bisphosphate phosphodiesterase gamma-1 [K01116; EC 3.1.4.11]
- BAD (101414407): bcl2-associated agonist of cell death [K02158]
- NFKB1 (101437556): LOW QUALITY PROTEIN: nuclear factor NF-kappa-B p105 subunit [K02580]
- NFKBIB (101425701): NF-kappa-B inhibitor beta [K02581]
- PIK3R3 (101423744): phosphatidylinositol 3-kinase regulatory subunit gamma [K02649]
- PIK3R2 (101433347): phosphatidylinositol 3-kinase regulatory subunit beta [K02649]
- PIK3R1 (101435351): phosphatidylinositol 3-kinase regulatory subunit alpha isoform X1 [K02649]
- HRAS (101419480): GTPase HRas isoform X1 [K02833]
- GSK3B (101417330): glycogen synthase kinase-3 beta isoform X1 [K03083; EC 2.7.11.26]
- SOS2 (101433544): son of sevenless homolog 2 [K03099]
- CXCR1 (101440815): C-X-C chemokine receptor type 1 [K04175]
- CCR1 (101421186): C-C chemokine receptor type 1 [K04176]
- CCR2 (101434065): C-C chemokine receptor type 2 [K04177]
- CCR3 (101419584): C-C chemokine receptor type 3 isoform X1 [K04178]
- CCR4 (101412433): C-C chemokine receptor type 4 [K04179]
- CCR5 (101434490): C-C chemokine receptor type 5 [K04180]
- CCR6 (101445918): C-C chemokine receptor type 6 [K04181]
- CCR7 (101443430): C-C chemokine receptor type 7 isoform X2 [K04182]
- CCR8 (101440855): C-C chemokine receptor type 8 [K04183]
- CCR9 (101414601): C-C chemokine receptor type 9 [K04184]
- CCR10 (101411085): C-C chemokine receptor type 10 [K04185]
- CXCR3 (101420212): C-X-C chemokine receptor type 3 [K04188]
- CXCR4 (101440322): C-X-C chemokine receptor type 4 [K04189]
- CXCR5 (101443187): C-X-C chemokine receptor type 5 [K04190]
- CXCR6 (101417952): C-X-C chemokine receptor type 6 [K04191]
- CX3CR1 (101430910): CX3C chemokine receptor 1 [K04192]
- XCR1 (101418393): chemokine XC receptor 1 [K04193]
- PARD3 (101422709): partitioning defective 3 homolog isoform X1 [K04237]
- 101413809: cAMP-dependent protein kinase type 2 [K04345; EC 2.7.11.11]
- PRKACB (101423692): LOW QUALITY PROTEIN: cAMP-dependent protein kinase catalytic subunit beta [K04345; EC 2.7.11.11]
- PRKACA (101445596): uncharacterized protein LOC101445596 [K04345; EC 2.7.11.11]
- GNG12 (101419849): guanine nucleotide-binding protein G(I)/G(S)/G(O) subunit gamma-12 [K04347]
- 101412472: Ras-related protein Rap-1A [K04353]
- RAP1A (101431654): ras-related protein Rap-1A [K04353]
- GRB2 (101422156): growth factor receptor-bound protein 2 [K04364]
- BRAF (101411989): LOW QUALITY PROTEIN: serine/threonine-protein kinase B-raf [K04365; EC 2.7.11.1]
- RAF1 (101421211): RAF proto-oncogene serine/threonine-protein kinase isoform X1 [K04366; EC 2.7.11.1]
- MAP2K1 (101435268): dual specificity mitogen-activated protein kinase kinase 1 isoform X1 [K04368; EC 2.7.12.2]
- MAPK1 (101430570): mitogen-activated protein kinase 1 [K04371; EC 2.7.11.24]
- MAPK3 (101435742): mitogen-activated protein kinase 3 [K04371; EC 2.7.11.24]
- RAC1 (101421086): LOW QUALITY PROTEIN: ras-related C3 botulinum toxin substrate 1 [K04392]
- CDC42 (101421534): cell division control protein 42 homolog isoform X1 [K04393]
- PAK1 (101435652): serine/threonine-protein kinase PAK 1 [K04409; EC 2.7.11.1]
- CRK (101424990): adapter molecule crk isoform X1 [K04438]
- CRKL (101434926): crk-like protein isoform X1 [K04438]
- ARRB1 (101428693): beta-arrestin-1 isoform X5 [K04439]
- ARRB2 (101446221): beta-arrestin-2 isoform X1 [K04439]
- JAK2 (101416389): tyrosine-protein kinase JAK2 [K04447; EC 2.7.10.2]
- AKT2 (101419022): RAC-beta serine/threonine-protein kinase isoform X1 [K04456; EC 2.7.11.1]
- AKT3 (101428799): RAC-gamma serine/threonine-protein kinase isoform X1 [K04456; EC 2.7.11.1]
- AKT1 (101445813): RAC-alpha serine/threonine-protein kinase [K04456; EC 2.7.11.1]
- CHUK (101429772): inhibitor of nuclear factor kappa-B kinase subunit alpha isoform X1 [K04467; EC 2.7.11.10]
- RHOA (101413434): transforming protein RhoA [K04513]
- 101443396: transforming protein RhoA-like isoform X1 [K04513]
- ROCK1 (101439506): rho-associated protein kinase 1 isoform X2 [K04514; EC 2.7.11.39]
- GNB1 (101420741): guanine nucleotide-binding protein G(I)/G(S)/G(T) subunit beta-1 [K04536]
- GNB2 (101426538): guanine nucleotide-binding protein G(I)/G(S)/G(T) subunit beta-2 [K04537]
- GNB4 (101440883): guanine nucleotide-binding protein subunit beta-4 [K04538]
- GNB5 (101413194): guanine nucleotide-binding protein subunit beta-5 [K04539]
- GNG3 (101442978): guanine nucleotide-binding protein G(I)/G(S)/G(O) subunit gamma-3 [K04540]
- GNG4 (101428860): guanine nucleotide-binding protein G(I)/G(S)/G(O) subunit gamma-4 [K04541]
- GNG5 (111764630): guanine nucleotide-binding protein G(I)/G(S)/G(O) subunit gamma-5 [K04542]
- GNG7 (101431326): guanine nucleotide-binding protein G(I)/G(S)/G(O) subunit gamma-7 [K04543]
- GNG8 (111763551): guanine nucleotide-binding protein G(I)/G(S)/G(O) subunit gamma-8 [K04544]
- GNG10 (111764136): guanine nucleotide-binding protein G(I)/G(S)/G(O) subunit gamma-10 [K04545]
- GNG11 (101413770): guanine nucleotide-binding protein G(I)/G(S)/G(O) subunit gamma-11 [K04546]
- GNG13 (101427206): guanine nucleotide-binding protein G(I)/G(S)/G(O) subunit gamma-13 [K04547]
- GNGT1 (101414215): guanine nucleotide-binding protein G(T) subunit gamma-T1 [K04548]
- GNAI2 (101426647): guanine nucleotide-binding protein G(i) subunit alpha-2 isoform X1 [K04630]
- GNAI3 (101441349): guanine nucleotide-binding protein G(k) subunit alpha [K04630]
- GNAI1 (101447951): guanine nucleotide-binding protein G(i) subunit alpha-1 isoform X2 [K04630]
- 101411610: guanine nucleotide-binding protein G(q) subunit alpha [K04634]
- GNA11 (111765858): guanine nucleotide-binding protein G(q) subunit alpha [K04634]
- STAT3 (101444225): signal transducer and activator of transcription 3 isoform X1 [K04692]
- NFKBIA (101412730): LOW QUALITY PROTEIN: NF-kappa-B inhibitor alpha [K04734]
- RELA (101417885): transcription factor p65 [K04735]
- 101441256: C-X-C chemokine receptor type 2 [K05050]
- 101442511: platelet factor 4 [K05407]
- 101440785: C-C motif chemokine 3 [K05408]
- 101441498: C-C motif chemokine 3 [K05408]
- 101441948: C-C motif chemokine 3 [K05408]
- CXCL9 (101434981): C-X-C motif chemokine 9 [K05416]
- 101442965: C-X-C motif chemokine 1/2/3 [K05505]
- 101443410: C-X-C motif chemokine 1/2/3 [K05505]
- 101442076: C-X-C motif chemokine 5/6 [K05506]
- 101414698: C motif chemokine [K05507]
- 101415155: C motif chemokine [K05507]
- CX3CL1 (101418014): fractalkine [K05508]
- 101440040: C-C motif chemokine 15/23 [K05511]
- CCL19 (101423853): C-C motif chemokine 19 [K05512]
- CCL28 (101435418): C-C motif chemokine 28 [K05513]
- CCL1 (101445083): C-C motif chemokine 1 [K05514]
- SRC (101426457): proto-oncogene tyrosine-protein kinase Src [K05704; EC 2.7.10.2]
- PTK2 (101420176): focal adhesion kinase 1 isoform X1 [K05725; EC 2.7.10.2]
- BCAR1 (101444214): breast cancer anti-estrogen resistance protein 1 isoform X1 [K05726]
- VAV1 (101416459): proto-oncogene vav isoform X1 [K05730]
- VAV3 (101429660): guanine nucleotide exchange factor VAV3 [K05730]
- VAV2 (101446965): guanine nucleotide exchange factor VAV2 isoform X1 [K05730]
- TIAM1 (101417075): T-lymphoma invasion and metastasis-inducing protein 1 isoform X1 [K05731]
- WAS (101430109): wiskott-Aldrich syndrome protein isoform X1 [K05747]
- PXN (101435491): paxillin isoform X1 [K05760]
- LYN (101429842): tyrosine-protein kinase Lyn isoform X1 [K05854; EC 2.7.10.2]
- PLCB3 (101413654): 1-phosphatidylinositol 4,5-bisphosphate phosphodiesterase beta-3 isoform X2 [K05858; EC 3.1.4.11]
- PLCB4 (101419878): LOW QUALITY PROTEIN: 1-phosphatidylinositol 4,5-bisphosphate phosphodiesterase beta-4 [K05858; EC 3.1.4.11]
- PLCB1 (101420315): 1-phosphatidylinositol 4,5-bisphosphate phosphodiesterase beta-1 isoform X1 [K05858; EC 3.1.4.11]
- PLCB2 (101427179): 1-phosphatidylinositol 4,5-bisphosphate phosphodiesterase beta-2 isoform X2 [K05858; EC 3.1.4.11]
- PLCG2 (101428386): LOW QUALITY PROTEIN: 1-phosphatidylinositol 4,5-bisphosphate phosphodiesterase gamma-2 [K05859; EC 3.1.4.11]
- PTK2B (101440141): protein-tyrosine kinase 2-beta [K05871; EC 2.7.10.2]
- PRKCD (101440758): protein kinase C delta type isoform X1 [K06068; EC 2.7.11.13]
- SHC1 (101438260): SHC-transforming protein 1 [K06279]
- IKBKB (101411204): inhibitor of nuclear factor kappa-B kinase subunit beta isoform X1 [K07209; EC 2.7.11.10]
- IKBKG (101439489): NF-kappa-B essential modulator isoform X1 [K07210]
- ITK (101440230): tyrosine-protein kinase ITK/TSK [K07363; EC 2.7.10.2]
- GNB3 (101410636): guanine nucleotide-binding protein G(I)/G(S)/G(T) subunit beta-3 [K07825]
- GNG2 (101413297): guanine nucleotide-binding protein G(I)/G(S)/G(O) subunit gamma-2 [K07826]
- 111760787: guanine nucleotide-binding protein G(I)/G(S)/G(O) subunit gamma-2 [K07826]
- KRAS (101412233): GTPase KRas isoform X4 [K07827]
- 101414240: LOW QUALITY PROTEIN: GTPase NRas-like [K07828]
- NRAS (101430817): GTPase NRas [K07828]
- RAP1B (101421103): ras-related protein Rap-1b [K07836]
- 101431477: Ras-related protein Rap-1B [K07836]
- RAC2 (101443248): Ras-related C3 botulinum toxin substrate 2 [K07860]
- RAC3 (101414043): ras-related C3 botulinum toxin substrate 3 [K07861]
- NCF1 (101422303): neutrophil cytosol factor 1-like [K08011]
- ADCY1 (101411559): adenylate cyclase type 1 [K08041; EC 4.6.1.1]
- ADCY3 (101411573): adenylate cyclase type 3 [K08043; EC 4.6.1.1]
- ADCY4 (101419332): adenylate cyclase type 4 [K08044; EC 4.6.1.1]
- ADCY5 (101417345): adenylate cyclase type 5 [K08045; EC 4.6.1.1]
- ADCY6 (101442950): adenylate cyclase type 6 [K08046; EC 4.6.1.1]
- ADCY7 (101427927): LOW QUALITY PROTEIN: adenylate cyclase type 7 [K08047; EC 4.6.1.1]
- ADCY8 (101422732): adenylate cyclase 8 [K08048; EC 4.6.1.1]
- ADCY9 (101442901): adenylate cyclase type 9 [K08049; EC 4.6.1.1]
- GRK4 (101420405): G protein-coupled receptor kinase 4 isoform X1 [K08291; EC 2.7.11.16]
- GRK5 (101434874): G protein-coupled receptor kinase 5 [K08291; EC 2.7.11.16]
- GRK6 (101444381): G protein-coupled receptor kinase 6 [K08291; EC 2.7.11.16]
- GSK3A (101417457): glycogen synthase kinase-3 alpha isoform X1 [K08822; EC 2.7.11.26]
- FGR (101435989): tyrosine-protein kinase Fgr isoform X2 [K08891; EC 2.7.10.2]
- HCK (101436877): tyrosine-protein kinase HCK isoform X1 [K08893; EC 2.7.10.2]
- FOXO3 (101419568): forkhead box protein O3 [K09408]
- PPBP (101410776): platelet basic protein [K10029]
- CXCL8 (101441641): interleukin-8 precursor [K10030]
- CXCL12 (101422359): stromal cell-derived factor 1 isoform X1 [K10031]
- CXCL13 (101433902): C-X-C motif chemokine 13 [K10032]
- CXCL14 (101438420): C-X-C motif chemokine 14 [K10033]
- CXCL16 (101417858): C-X-C motif chemokine 16 [K10035]
- JAK3 (101430345): Janus kinase 3 [K11218; EC 2.7.10.2]
- STAT1 (101436399): signal transducer and activator of transcription 1-alpha/beta [K11220]
- STAT2 (101423495): signal transducer and activator of transcription 2 [K11221]
- STAT5B (101419007): signal transducer and activator of transcription 5B [K11224]
- RASGRP2 (101431978): RAS guanyl-releasing protein 2 [K12361]
- PREX1 (101439522): phosphatidylinositol-3,4,5-trisphosphate-dependent Rac exchanger 1 protein [K12365]
- ELMO1 (101419741): engulfment and cell motility protein 1 [K12366]
- DOCK2 (101431675): LOW QUALITY PROTEIN: dedicator of cytokinesis protein 2 [K12367]
- CCL5 (101438491): C-C motif chemokine 5 isoform X2 [K12499]
- CXCL10 (101435416): C-X-C motif chemokine 10 [K12671]
- CXCL11 (101435847): C-X-C motif chemokine 11 [K12672]
- 101410612: C-C motif chemokine 4 [K12964]
- 101442381: C-C motif chemokine 4 [K12964]
- CCL25 (101423804): C-C motif chemokine 25 [K13072]
- 101422028: C-C motif chemokine 2 [K14624]
- 101422470: C-C motif chemokine 2 [K14624]
- CCL20 (101423968): C-C motif chemokine 20 isoform X1 [K14625]
- CCL21 (101422979): C-C motif chemokine 21 [K16062]
- 101423353: C-C motif chemokine 13 [K16595]
- 101422911: C-C motif chemokine 11 [K16597]
- CCL27 (101433847): C-C motif chemokine 27 [K16598]
- 111759196: C-C motif chemokine 27 [K16598]
- ROCK2 (101428161): LOW QUALITY PROTEIN: rho-associated protein kinase 2-like [K17388; EC 2.7.11.39]
- SHC2 (101447321): SHC-transforming protein 2 [K17447]
- SHC3 (101417480): LOW QUALITY PROTEIN: SHC-transforming protein 3 [K17448]
- SHC4 (101422617): SHC-transforming protein 4 [K17449]
- PRKCZ (101428270): protein kinase C zeta type [K18952; EC 2.7.11.13]
- PRKCB (101421680): protein kinase C beta type isoform X1 [K19662; EC 2.7.11.13]
- CCL17 (101430878): C-C motif chemokine 17 [K21083]
- CCL14 (101438915): C-C motif chemokine 14 [K21092]
- CCL16 (101439622): C-C motif chemokine 16 [K21093]
- CCL22 (101446028): C-C motif chemokine 22 isoform X1 [K21095]
- CCL26 (101432343): C-C motif chemokine 26 [K21096]
- CCL24 (101431904): C-C motif chemokine 24 [K21097]
- PIK3CG (101416053): phosphatidylinositol 4,5-bisphosphate 3-kinase catalytic subunit gamma isoform [K21289; EC 2.7.1.153]
- PIK3R5 (101429652): phosphoinositide 3-kinase regulatory subunit 5 [K21290]
